One subsystem of EMBL GEMs Pseudomonas lutea DSM 17257, a genome-scale metabolic model of Pseudomonas lutea DSM 17257: 25 reactions and 19 genes.
The model file names no subsystems; reactions are grouped by the subsystem or pathway that their identifiers have in BiGG, VMH, KEGG or MetaCyc, so a group may be only a fragment of its pathway.

reaction | equation | compartment | EC | gene rule | PMID
3,4DHBZt2 | 3,4-Dihydroxybenzoate [extracellular space] <-> 3,4-Dihydroxybenzoate [periplasm] | several | - | WP_037018690.1 | -
3OXOADPt LPAREN ex RPAREN | 3-Oxoadipate [extracellular space] <-> 3-Oxoadipate [periplasm] | several | - | - | -
4-Hydroxybenzoate transport (extracellular) | 4-Hydroxybenzoate [extracellular space] <-> 4-Hydroxybenzoate [periplasm] | several | - | WP_037009375.1 or WP_037012239.1 | -
Arsenate transporter (extracellular to periplasm) | Arsenate [extracellular space] <-> Arsenate [periplasm] | several | - | WP_037009375.1 or WP_037012239.1 | -
Butanol transport via diffusion (extracellular to periplasm) | Butanol [extracellular space] <-> Butanol [periplasm] | several | - | WP_037009375.1 or WP_037012239.1 | -
Benzoate transport via diffusion (extracellular to periplasm) | Benzoate [extracellular space] <-> Benzoate [periplasm] | several | - | WP_037009375.1 or WP_037012239.1 or WP_037015075.1 | -
CHOLS LPAREN ex RPAREN | Choline sulfate [extracellular space] <-> Choline sulfate [periplasm] | several | - | WP_037012003.1 | -
Fatty acid (dodecanoate) transport via facilitated irreversible diffusion (extracellular to periplasm) | Dodecanoate (n-C12:0) [extracellular space] -> Dodecanoate (n-C12:0) [periplasm] | several | - | WP_037011953.1 | -
Fe-enterobactin transport via ton system (extracellular) | Fe-enterobactin [extracellular space] + H+ [periplasm] -> H+ [cytosol] + Fe-enterobactin [periplasm] | several | - | WP_037014866.1 and WP_037016721.1 and WP_037016723.1 and WP_037016726.1 | -
Guanine transport via diffusion (extracellular to periplasm) | Guanine [extracellular space] <-> Guanine [periplasm] | several | - | WP_037009375.1 or WP_037012239.1 | -
Hexadecanoate transport via facilitated irreversible diffusion (extracellular to periplasm) | Hexadecanoate (n-C16:0) [extracellular space] -> Hexadecanoate (n-C16:0) [periplasm] | several | - | WP_037011953.1 | -
Hexadecenoate transport via facilitated irreversible diffusion (extracellular to periplasm) | Hexadecenoate (n-C16:1) [extracellular space] -> Hexadecenoate (n-C16:1) [periplasm] | several | - | WP_037011953.1 | -
4-hydroxyphenylacetate transport via diffusion (extracellular to periplasm) | 4-Hydroxyphenylacetate [extracellular space] <-> 4-Hydroxyphenylacetate [periplasm] | several | - | WP_037013487.1 | -
Isobutyrate transport via diffusion (extracellular to periplasm) | Isobutyrate [extracellular space] <-> Isobutyrate [periplasm] | several | - | WP_037009375.1 or WP_037012239.1 | -
Octadecanoate transport via facilitated irreversible diffusion (extracellular to periplasm) | Octadecanoate (n-C18:0) [extracellular space] -> Octadecanoate (n-C18:0) [periplasm] | several | - | WP_037011953.1 | -
Octadecenoate (n-C18:1) transport via facilitated irreversible diffusion (extracellular to periplasm) | Octadecenoate (n-C18:1) [extracellular space] -> Octadecenoate (n-C18:1) [periplasm] | several | - | WP_037011953.1 | -
Oxalate:Formate antiporter (extracellular to periplasm) | Oxalate [extracellular space] <-> Oxalate [periplasm] | several | - | WP_037009375.1 or WP_037012239.1 | -
Salmochelin S4 Fe III transport via ton system extracellular | H+ [periplasm] + Salmochelin-S4-Fe-III [extracellular space] -> H+ [cytosol] + Salmochelin-S4-Fe-III [periplasm] | several | - | (WP_037010466.1 and WP_037016721.1 and WP_037016723.1 and WP_037016726.1) or (WP_037014866.1 and WP_037016721.1 and WP_037016723.1 and WP_037016726.1) | -
Toluene  outer membrane porin transport | Toluene [extracellular space] <-> Toluene [periplasm] | several | - | WP_037009375.1 or WP_037012239.1 | -
Tetradecanoate transport via facilitated irreversible diffusion (extracellular to periplasm) | Tetradecanoate (n-C14:0) [extracellular space] -> Tetradecanoate (n-C14:0) [periplasm] | several | - | WP_037011953.1 | -
Tetradecenoate transport via facilitated irreversible diffusion (extracellular to periplasm) | Tetradecenoate (n-C14:1) [extracellular space] -> Tetradecenoate (n-C14:1) [periplasm] | several | - | WP_037011953.1 | -
Novobiocin transport via diffusion (extracellular to periplasm) | Novobiocin [extracellular space] <-> Novobiocin [periplasm] | several | - | none (spontaneous) | -
Novobiocin transport via TolC system | H+ [periplasm] + Novobiocin [periplasm] -> H+ [cytosol] + Novobiocin [extracellular space] | several | - | (WP_037009705.1 and WP_037013603.1 and WP_037015836.1) or (WP_037009705.1 and WP_037014475.1 and WP_037015836.1) or (WP_037010229.1 and WP_037014475.1 and WP_037015836.1) or (WP_037010229.1 and WP_037014475.1 and WP_037018105.1) or (WP_037014475.1 and WP_037014477.1 and WP_037015836.1) | -
Rifampin transport via diffusion (extracellular to periplasm) | Rifampin [extracellular space] <-> Rifampin [periplasm] | several | - | none (spontaneous) | -
Rifampin transport via TolC system | H+ [periplasm] + Rifampin [periplasm] -> H+ [cytosol] + Rifampin [extracellular space] | several | - | (WP_037009705.1 and WP_037013603.1 and WP_037015836.1) or (WP_037009705.1 and WP_037014475.1 and WP_037015836.1) or (WP_037010229.1 and WP_037014475.1 and WP_037015836.1) or (WP_037010229.1 and WP_037014475.1 and WP_037018105.1) or (WP_037014475.1 and WP_037014477.1 and WP_037015836.1) | -

Subsystem: Transport, Outer Membrane